One subsystem of EMBL GEMs Legionella fallonii LLAP 10, a genome-scale metabolic model of Legionella fallonii LLAP 10: 6 reactions and 3 genes.
The model file names no subsystems; reactions are grouped by the subsystem or pathway that their identifiers have in BiGG, VMH, KEGG or MetaCyc, so a group may be only a fragment of its pathway.

1. Acetyl CoA C acyltransferase  decanoyl CoA, EC 2.3.1.16
   Acetyl-CoA + Decanoyl CoA ⇌ 3-Oxododecanoyl-CoA + CoA  (cytosol)
   Genes: WP_045095328.1

2. Acetyl CoA C acyltransferase  dodecanoyl CoA
   Acetyl-CoA + Dodecanoyl CoA n C120CoA ⇌ 3-Oxotetradecanoyl-CoA + CoA  (cytosol)
   Genes: WP_045095328.1

3. Acyl CoA dehydrogenase  2 methylbutnoyl CoA, EC 1.3.99.2
   O2 + 2 2-Methylbutanoyl-CoA → 2 H2O + 2 Trans-2-Methylbut-2-enoyl-CoA  (cytosol)
   Genes: WP_045095047.1

4. Acyl CoA dehydrogenase  decanoyl CoA, EC 1.1.1, 1.3.99.3
   NAD+ + Decanoyl CoA ⇌ Trans-Dec-2-enoyl-CoA + H+ + NADH  (cytosol)
   Genes: WP_045095047.1

5. Acyl CoA dehydrogenase  dodecanoyl CoA
   NAD+ + Dodecanoyl CoA n C120CoA ⇌ H+ + NADH + Trans Dodec 2 enoyl CoA  (cytosol)
   Genes: WP_045095047.1

6. 3 hydroxyacyl CoA dehydrogenase
   NAD+ + 3-Hydroxy-2-methylpropanoate → H+ + NADH + S Methylmalonate semialdehyde  (cytosol)
   Genes: WP_045095327.1

Subsystem: Lipids